Pathway: Tryptophan metabolism - Dietzia cinnamea
KEGG pathway dcd00380
Organism: Dietzia cinnamea (Prokaryotes > Bacteria > Actinomycetota > Dietzia)
Derived from the reference map by orthology, which does not show that the pathway is active here.
Only part of this genome's gene assignments is listed here.
Class: Metabolism > Amino acid metabolism

Reactions:
- 2-Oxoadipate => Glutaryl-CoA. 2-Oxoadipate + CoA + NAD+ <=> Glutaryl-CoA + CO2 + NADH + H+ (R01933, EC 1.2.1.-). Catalysed by dihydrolipoyl dehydrogenase: lpdA (VYL96_13550).
- Acetoacetyl-CoA => Acetyl-CoA. 2 Acetyl-CoA <=> CoA + Acetoacetyl-CoA (R00238, EC 2.3.1.9). Catalysed by acetyl-CoA C-acetyltransferase: VYL96_14190.
